Organism: Actinopolyspora mortivallis. Proteins placed by automatic annotation (unreviewed entries).

Sub-pathway: 4-amino-2-methyl-5-diphosphomethylpyrimidine from 5-amino-1-(5-phospho-D-ribosyl)imidazole
Step 2 of 3: hydroxymethylpyrimidine kinase (EC 2.7.1.49); phosphooxymethylpyrimidine kinase (EC 2.7.4.7). Genes: thiD (CEP50_09625, A0A2T0GWT2), thiD (CEP50_04265, A0A2T0GZN5)
  4-amino-5-hydroxymethyl-2-methylpyrimidine + ATP = 4-amino-2-methyl-5-(phosphooxymethyl)pyrimidine + ADP + H(+) [RHEA:23096]
  4-amino-2-methyl-5-(phosphooxymethyl)pyrimidine + ATP = 4-amino-2-methyl-5-(diphosphooxymethyl)pyrimidine + ADP [RHEA:19893]

Sub-pathway: thiamine phosphate from 4-amino-2-methyl-5-diphosphomethylpyrimidine and 4-methyl-5-(2-phosphoethyl)-thiazole
Step 1 of 1: thiamine phosphate synthase (EC 2.5.1.3). Genes: thiE (CEP50_09655, A0A2T0GWT4)
  2-(2-carboxy-4-methylthiazol-5-yl)ethyl phosphate + 4-amino-2-methyl-5-(diphosphooxymethyl)pyrimidine + 2 H(+) = thiamine phosphate + CO2 + diphosphate [RHEA:47848]
  4-methyl-5-(2-phosphooxyethyl)-thiazole + 4-amino-2-methyl-5-(diphosphooxymethyl)pyrimidine + H(+) = thiamine phosphate + diphosphate [RHEA:22328]
  2-[(2R,5Z)-2-carboxy-4-methylthiazol-5(2H)-ylidene]ethyl phosphate + 4-amino-2-methyl-5-(diphosphooxymethyl)pyrimidine + 2 H(+) = thiamine phosphate + CO2 + diphosphate [RHEA:47844]

Sub-pathway: thiamine diphosphate from thiamine phosphate
Step 1 of 1: thiamine-phosphate kinase (EC 2.7.4.16). Genes: thiL (CEP50_14405, A0A2T0GU04)
  thiamine phosphate + ATP = thiamine diphosphate + ADP [RHEA:15913]

Not placed at a step:
Member: glycine oxidase (EC 1.4.3.19). Genes: thiO (CEP50_09650, A0A2T0GWY0)
  glycine + O2 + H2O = glyoxylate + H2O2 + NH4(+) [RHEA:11532]
Member: phosphomethylpyrimidine synthase (EC 4.1.99.17). Genes: thiC (CEP50_09620, A0A2T0GWT0)
  5-amino-1-(5-phospho-beta-D-ribosyl)imidazole + S-adenosyl-L-methionine = 4-amino-2-methyl-5-(phosphooxymethyl)pyrimidine + CO + 5'-deoxyadenosine + formate + L-methionine + 3 H(+) [RHEA:24840]
Member: thiazole synthase (EC 2.8.1.10). Genes: thiG (CEP50_09640, A0A2T0GX29)
  [ThiS sulfur-carrier protein]-C-terminal-Gly-aminoethanethioate + 2-iminoacetate + 1-deoxy-D-xylulose 5-phosphate = [ThiS sulfur-carrier protein]-C-terminal Gly-Gly + 2-[(2R,5Z)-2-carboxy-4-methylthiazol-5(2H)-ylidene]ethyl phosphate + 2 H2O + H(+) [RHEA:26297]
Member: aminopyrimidine aminohydrolase (EC 3.5.99.2). Genes: tenA (CEP50_04260, A0A2T0GZP4)
  4-amino-5-aminomethyl-2-methylpyrimidine + H2O = 4-amino-5-hydroxymethyl-2-methylpyrimidine + NH4(+) [RHEA:31799]
  thiamine + H2O = 5-(2-hydroxyethyl)-4-methylthiazole + 4-amino-5-hydroxymethyl-2-methylpyrimidine + H(+) [RHEA:17509]

Pathway: thiamine diphosphate biosynthesis (cofactor biosynthesis) in Actinopolyspora mortivallis.
